# DNA replication - Acidithiobacillus ferruginosus
KEGG pathway afer03030
Organism: Acidithiobacillus ferruginosus (Prokaryotes > Bacteria > other Pseudomonadota > Acidithiobacillus)
Projected from a reference pathway through KEGG orthologs, so not all of it need apply to this organism.
Only part of this genome's gene assignments is listed here.
Class: Genetic Information Processing > Replication and repair

A complex network of interacting proteins and enzymes is required for DNA replication. Generally, DNA replication follows a multistep enzymatic pathway. At the DNA replication fork, a DNA helicase (DnaB or MCM complex) precedes the DNA synthetic machinery and unwinds the duplex parental DNA in cooperation with the SSB or RPA. On the leading strand, replication occurs continuously in a 5 to 3 direction, whereas on the lagging strand, DNA replication occurs discontinuously by synthesis and joining of short Okazaki fragments. In prokaryotes, the leading strand replication apparatus consists of a DNA polymerase (pol III core), a sliding clamp (beta), and a clamp loader (gamma delta complex). The DNA primase (DnaG) is needed to form RNA primers. Normally, during replication of the lagging-strand DNA template, an RNA primer is removed either by an RNase H or by the 5 to 3 exonuclease activity of DNA pol I, and the DNA ligase joins the Okazaki fragments. In eukaryotes, three DNA polymerases (alpha, delta, and epsilon) have been identified. DNA primase forms a permanent complex with DNA polymerase alpha. PCNA and RFC function as a clamp and a clamp loader. FEN 1 and RNase H1 remove the RNA from the Okazaki fragments and DNA ligase I joins the DNA.

Genes:
polA (HF292_014225): DNA polymerase I [K02335; EC 2.7.7.7]
dnaE (HF292_006595): DNA polymerase III subunit alpha [K02337; EC 2.7.7.7]
dnaN (HF292_000010): DNA polymerase III subunit beta [K02338; EC 2.7.7.7]
dnaQ (HF292_002735): DNA polymerase III subunit epsilon [K02342; EC 2.7.7.7]
dnaX (HF292_007745): DNA polymerase III subunit gamma/tau [K02343; EC 2.7.7.7]
ssb (HF292_000870): single-stranded DNA-binding protein [K03111]
rnhA (HF292_002730): ribonuclease HI [K03469; EC 3.1.26.4]
